A KEGG organism pathway
Organism: Paracoccus aestuarii (Prokaryotes > Bacteria > Alphaproteobacteria > Paracoccus)
Genes are placed on KEGG's reference pathway by orthology. The organism may not use every step.

[Reactions]
  1D-myo-Inositol 3-phosphate => myo-Inositol. 1D-myo-Inositol 3-phosphate + H2O <=> myo-Inositol + Orthophosphate (R01187, EC 3.1.3.25). Catalysed by myo-inositol-1(or 4)-monophosphatase: JHW48_00420, JHW48_02215, JHW48_07655.
  Inositol 1-phosphate => myo-Inositol. Inositol 1-phosphate + H2O <=> myo-Inositol + Orthophosphate (R01185, EC 3.1.3.25). Catalysed by myo-inositol-1(or 4)-monophosphatase: JHW48_00420, JHW48_02215, JHW48_07655.
  myo-Inositol <=> 2,4,6/3,5-Pentahydroxycyclohexanone. myo-Inositol + NAD+ <=> 2,4,6/3,5-Pentahydroxycyclohexanone + NADH + H+ (R01183, EC 1.1.1.18). Catalysed by myo-inositol 2-dehydrogenase / D-chiro-inositol 1-dehydrogenase: iolG (JHW48_16995).
  2,4,6/3,5-Pentahydroxycyclohexanone <=> 3D-3,5/4-Trihydroxycyclohexane-1,2-dione. 2,4,6/3,5-Pentahydroxycyclohexanone <=> 3D-3,5/4-Trihydroxycyclohexane-1,2-dione + H2O (R02782, EC 4.2.1.44). Catalysed by inosose dehydratase: iolE (JHW48_17030).
  3D-3,5/4-Trihydroxycyclohexane-1,2-dione => 5-Deoxy-D-glucuronate. 3D-3,5/4-Trihydroxycyclohexane-1,2-dione + H2O <=> 5-Deoxy-D-glucuronate (R08603, EC 3.7.1.22). Catalysed by 3D-(3,5/4)-trihydroxycyclohexane-1,2-dione acylhydrolase (decyclizing): iolD (JHW48_17025).
  5-Deoxy-D-glucuronate <=> 2-Deoxy-5-keto-D-gluconic acid (R08503, EC 5.3.1.30). Catalysed by 5-deoxy-glucuronate isomerase: iolB (JHW48_17035).
  2-Deoxy-5-keto-D-gluconic acid => 2-Deoxy-5-keto-D-gluconic acid 6-phosphate. 2-Deoxy-5-keto-D-gluconic acid + ATP <=> 2-Deoxy-5-keto-D-gluconic acid 6-phosphate + ADP (R05661, EC 2.7.1.92). Catalysed by 5-dehydro-2-deoxygluconokinase: iolC (JHW48_17020).
  3-Oxopropanoate => Acetyl-CoA. 3-Oxopropanoate + CoA + NAD+ <=> Acetyl-CoA + CO2 + NADH + H+ (R00705, EC 1.2.1.18, 1.2.1.27). Catalysed by malonate-semialdehyde dehydrogenase (acetylating) / methylmalonate-semialdehyde dehydrogenase: JHW48_05530.
  3-Oxopropanoate => Acetyl-CoA. 3-Oxopropanoate + CoA + NADP+ <=> Acetyl-CoA + CO2 + NADPH + H+ (R00706, EC 1.2.1.18). Catalysed by malonate-semialdehyde dehydrogenase (acetylating) / methylmalonate-semialdehyde dehydrogenase: JHW48_05530.
  Glycerone phosphate => D-Glyceraldehyde 3-phosphate. D-Glyceraldehyde 3-phosphate <=> Glycerone phosphate (R01015, EC 5.3.1.1). Catalysed by triosephosphate isomerase (TIM): JHW48_11625.
  myo-Inositol 4-phosphate => myo-Inositol. myo-Inositol 4-phosphate + H2O <=> myo-Inositol + Orthophosphate (R01186, EC 3.1.3.25). Catalysed by myo-inositol-1(or 4)-monophosphatase: JHW48_00420, JHW48_02215, JHW48_07655.
  1D-chiro-Inositol <=> 1-Keto-D-chiro-inositol. 1D-chiro-Inositol + NAD+ <=> 1-Keto-D-chiro-inositol + NADH + H+ (R09951, EC 1.1.1.369). Catalysed by myo-inositol 2-dehydrogenase / D-chiro-inositol 1-dehydrogenase: iolG.

The pathway described above: Inositol phosphate metabolism - Paracoccus aestuarii
KEGG pathway paex00562
Class: Metabolism > Carbohydrate metabolism
